Organism: Aeromicrobium piscarium. Proteins placed by automatic annotation (unreviewed entries).

Sub-pathway: L-valine from pyruvate
Step 1 of 4: acetolactate synthase (EC 2.2.1.6). Genes: ilvN (FNM00_03440, A0A554SGL8), FNM00_03450 (A0A554SGM4)
  2 pyruvate + H(+) = (2S)-2-acetolactate + CO2 [RHEA:25249]
Step 2 of 4: ketol-acid reductoisomerase (NADP(+)) (EC 1.1.1.86); ketol-acid reductoisomerase [NAD(P)(+)] (EC 1.1.1.383). Genes: ilvC (FNM00_03435, A0A554SGM0)
  (2R)-2,3-dihydroxy-3-methylbutanoate + NADP(+) = (2S)-2-acetolactate + NADPH + H(+) [RHEA:22068]
  (2R,3R)-2,3-dihydroxy-3-methylpentanoate + NADP(+) = (S)-2-ethyl-2-hydroxy-3-oxobutanoate + NADPH + H(+) [RHEA:13493]
Step 3 of 4: dihydroxy-acid dehydratase (EC 4.2.1.9). Genes: ilvD (FNM00_03510, A0A554SGQ8)
  (2R)-2,3-dihydroxy-3-methylbutanoate = 3-methyl-2-oxobutanoate + H2O [RHEA:24809]
  (2R,3R)-2,3-dihydroxy-3-methylpentanoate = (S)-3-methyl-2-oxopentanoate + H2O [RHEA:27694]
Step 4 of 4: branched-chain-amino-acid transaminase (EC 2.6.1.42). Genes: FNM00_03390 (A0A554SGN3)
  L-valine + 2-oxoglutarate = 3-methyl-2-oxobutanoate + L-glutamate [RHEA:24813]
  L-leucine + 2-oxoglutarate = 4-methyl-2-oxopentanoate + L-glutamate [RHEA:18321]
  L-isoleucine + 2-oxoglutarate = (S)-3-methyl-2-oxopentanoate + L-glutamate [RHEA:24801]

Pathway: L-valine biosynthesis (amino-acid biosynthesis) in Aeromicrobium piscarium.
